# Potri.011G071700 targets

Organism: Populus trichocarpa
Source: PlantRegMap
Method: promoter motif matches that lie in conserved elements or pass the FunTFBS conservation filter

Targets with a functional binding site (FunTFBS) (20):
Potri.012G019700, Potri.001G182100, Potri.010G205700, Potri.009G079700, Potri.018G075200, Potri.001G285500, Potri.002G241700, Potri.018G063200, Potri.008G130500, Potri.008G059800, Potri.012G138900, Potri.010G205800, Potri.010G199100, Potri.007G028600, Potri.005G161000, Potri.019G115900, Potri.016G101700, Potri.008G075200, Potri.009G009300, Potri.004G082100

Targets with a motif in a conserved element (77):
Potri.007G091600, Potri.009G090800, Potri.009G134000, Potri.010G218300, Potri.001G002500, Potri.001G286700, Potri.005G235200, Potri.013G046700, Potri.011G138800, Potri.008G018800, Potri.003G113400, Potri.017G089200, Potri.001G466000, Potri.016G003400, Potri.008G043300, Potri.006G002800, Potri.006G189400, Potri.002G166300, Potri.006G138600, Potri.003G006300, Potri.001G108100, Potri.003G028600, Potri.010G132600, Potri.005G214800, Potri.004G129100,
Potri.002G128400, Potri.002G248300, Potri.016G125800, Potri.001G021800, Potri.008G054600, Potri.008G047000, Potri.019G127300, Potri.004G051000, Potri.014G089000, Potri.001G264400, Potri.T016300, Potri.001G455700, Potri.009G045200, Potri.013G131300, Potri.T151400, Potri.013G103200, Potri.002G229200, Potri.014G098100, Potri.014G164000, Potri.018G015900, Potri.014G007000, Potri.008G176100, Potri.T001900, Potri.008G136700, Potri.001G164700,
Potri.002G213900, Potri.018G006700, Potri.003G070600, Potri.014G156300, Potri.003G027900, Potri.001G054400, Potri.002G218900, Potri.003G123800, Potri.013G094600, Potri.T039800, Potri.012G017100, Potri.005G093000, Potri.T106400, Potri.007G031600, Potri.003G167500, Potri.009G078100, Potri.T002600, Potri.015G097700, Potri.003G030000, Potri.001G066500, Potri.004G117400, Potri.001G469600, Potri.006G119400, Potri.001G042700, Potri.008G112700,
Potri.008G153500, Potri.009G059200
